Lipoprotein biosynthesis (diacylglyceryl transfer) in Rubripirellula amarantea

Class: Protein modification. Proteins placed by automatic annotation (unreviewed entries).

Member: phosphatidylglycerol--prolipoprotein diacylglyceryl transferase (EC 2.5.1.145). Genes: lgt (Pla22_26190, A0A5C5WYI5)
  L-cysteinyl-[prolipoprotein] + a 1,2-diacyl-sn-glycero-3-phospho-(1'-sn-glycerol) = an S-1,2-diacyl-sn-glyceryl-L-cysteinyl-[prolipoprotein] + sn-glycerol 1-phosphate + H(+) [RHEA:56712]
